Pathway: Integrated stress response (ISR) signaling pathway - Sphingobacterium zhuxiongii
KEGG pathway sphe04156
Organism: Sphingobacterium zhuxiongii (Prokaryotes > Bacteria > Bacteroidota > Sphingobacterium)
Genes are placed on KEGG's reference pathway by orthology. The organism may not use every step.
Class: Cellular Processes > Cell growth and death

Genes:
* htpG (GFH32_07850): molecular chaperone HtpG [K04079]
* GFH32_02665: tRNA-Met [K14230]
* GFH32_02670: tRNA-Met [K14230]
* GFH32_07555: tRNA-Ile [K14230]
* GFH32_14160: tRNA-Met [K14230]
* dnaK (GFH32_15845): molecular chaperone DnaK [K04043]
* groL (GFH32_16350): chaperonin GroEL [K04077; EC 5.6.1.7]
